Tp5g27450 targets
Thellungiella parvula, PlantRegMap

Method: promoter scan with the factor's binding motif, no further support

Genes with the motif in their promoter (566):
Tp6g37160, Tp2g18390, Tp7g37520, Tp7g23570, Tp5g28110, Tp2g02010, Tp7g03540, Tp5g33650, Tp6g00070, Tp1g01410, Tp5g06770, Tp4g27820, Tp3g28110, Tp6g22590, Tp7g10120, Tp1g10720, Tp6g22670, Tp7g05720, Tp4g28010, Tp6g39870, Tp1g37350, Tp3g16920, Tp4g02190, Tp1g00390, Tp6g33660,
Tp5g19670, Tp7g04430, Tp5g10950, Tp4g11290, Tp6g00810, Tp2g23660, Tp1g00360, Tp7g06870, Tp5g14040, Tp1g06520, Tp4g10000, Tp7g29500, Tp3g11440, Tp4g00600, Tp1g14210, Tp1g02090, Tp6g11560, Tp5g14420, Tp3g25380, Tp5g07760, Tp7g30790, Tp1g01300, Tp7g21080, Tp5g02780, Tp4g06310,
Tp6g38310, Tp4g21440, Tp5g13050, Tp3g16210, Tp7g01380, Tp1g06340, Tp5g29490, Tp4g12500, Tp3g33200, Tp7g31160, Tp7g23640, Tp5g00150, Tp7g19630, Tp5g32920, Tp3g33680, Tp6g29800, Tp1g28350, Tp3g06310, Tp3g31480, Tp3g16690, Tp4g22330, Tp7g00460, Tp6g33680, Tp4g04970, Tp3g00900,
Tp2g25660, Tp3g13310, Tp5g19240, Tp1g11430, Tp6g02080, Tp6g34860, Tp6g25060, Tp1g36220, Tp1g18610, Tp3g14600, Tp2g25280, Tp6g17120, Tp7g14310, Tp7g31610, Tp1g10610, Tp4g24590, Tp2g22450, Tp5g34250, Tp4g03100, Tp5g29250, Tp1g22950, Tp5g32660, Tp3g33410, Tp1g05490, Tp6g26020,
Tp3g33980, Tp1g07820, Tp2g21070, Tp6g27080, Tp1g37360, Tp4g03060, Tp3g01140, Tp2g28030, Tp6g25300, Tp3g27480, Tp5g14050, Tp5g05310, Tp2g00230, Tp7g19170, Tp1g33860, Tp7g18370, Tp2g05690, Tp6g40020, Tp6g30990, Tp2g20320, Tp1g18330, Tp7g23700, Tp2g24710, Tp6g04980, Tp2g16560,
Tp4g22030, Tp3g33780, Tp2g09370, Tp4g08630, Tp6g38810, Tp5g25670, Tp3g16150, Tp5g12450, Tp7g13990, Tp6g03460, Tp6g12390, Tp6g15220, Tp5g03610, Tp4g28340, Tp7g25430, Tp4g16520, Tp3g22750, Tp5g00650, Tp7g14860, Tp5g28010, Tp3g12060, Tp5g36020, Tp1g28610, Tp1g37550, Tp2g25580,
Tp7g02120, Tp7g17250, Tp3g29330, Tp1g35530, Tp1g10280, Tp6g05700, Tp7g23630, Tp7g35280, Tp3g11700, Tp6g28710, Tp6g38800, Tp5g00290, Tp6g22800, Tp7g30270, Tp4g25790, Tp7g19640, Tp5g05900, Tp6g10230, Tp2g30650, Tp1g36520, Tp7g17740, Tp3g31350, Tp5g34240, Tp7g17950, Tp6g03980,
Tp2g09970, Tp6g18460, Tp5g21050, Tp4g22830, Tp3g01930, Tp4g01490, Tp1g19010, Tp1g28160, Tp3g00130, Tp2g09260, Tp2g24430, Tp4g18940, Tp7g19760, Tp3g16320, Tp6g03130, Tp3g24610, Tp5g02720, Tp3g04970, Tp2g03350, Tp6g21950, Tp1g15400, Tp2g17910, Tp3g31380, Tp5g35810, Tp5g09950,
Tp7g11890, Tp3g14100, Tp1g24260, Tp7g29810, Tp6g24040, Tp6g04230, Tp2g16810, Tp4g14550, Tp1g27040, Tp5g00680, Tp2g19650, Tp5g26870, Tp6g03170, Tp2g21460, Tp6g02090, Tp5g29860, Tp2g18610, Tp3g21740, Tp4g13880, Tp2g30590, Tp6g34250, Tp3g33360, Tp1g27810, Tp4g22070, Tp3g17670,
Tp6g41160, Tp2g21240, Tp5g14500, Tp6g26370, Tp5g32720, Tp1g41820, Tp3g33480, Tp6g32110, Tp2g16910, Tp6g36910, Tp4g10510, Tp2g16690, Tp6g20770, Tp5g20150, Tp6g13170, Tp7g04360, Tp5g10450, Tp3g17070, Tp7g18270, Tp5g18250, Tp1g07260, Tp2g28770, Tp3g04790, Tp2g23400, Tp7g30420,
Tp4g05610, Tp6g04440, Tp3g24630, Tp7g19970, Tp1g30310, Tp4g22380, Tp6g19390, Tp7g23690, Tp7g16870, Tp1g04130, Tp2g12700, Tp2g13840, Tp3g28600, Tp5g17310, Tp3g21530, Tp1g15660, Tp6g32440, Tp6g29470, Tp3g33710, Tp1g07150, Tp3g34170, Tp7g10330, Tp5g09920, Tp6g13340, Tp4g02390,
Tp7g02130, Tp5g21800, Tp5g00140, Tp2g21870, Tp1g41610, Tp1g13630, Tp4g27200, Tp7g35890, Tp4g23920, Tp6g21520, Tp3g33700, Tp1g40810, Tp6g21120, Tp3g04470, Tp4g22900, Tp1g05530, Tp1g40320, Tp4g27470, Tp3g03170, Tp5g35330, Tp4g00790, Tp5g25200, Tp1g02270, Tp6g04870, Tp3g33690,
Tp5g04430, Tp6g27090, Tp5g23680, Tp7g25850, Tp3g30410, Tp2g17050, Tp3g09380, Tp4g01390, Tp7g14840, Tp6g39220, Tp7g31080, Tp2g24160, Tp1g40190, Tp6g26560, Tp3g09510, Tp3g19990, Tp1g14600, Tp2g25390, Tp2g02960, Tp6g17690, Tp7g27460, Tp4g30020, Tp6g34960, Tp7g30480, Tp4g03510,
Tp1g17360, Tp4g19300, Tp1g28140, Tp7g26140, Tp7g11830, Tp6g21550, Tp1g34440, Tp1g25270, Tp1g11110, Tp1g36880, Tp1g01440, Tp1g36840, Tp3g00050, Tp6g38420, Tp3g22010, Tp3g02270, Tp6g21320, Tp4g23490, Tp2g21940, Tp7g10880, Tp6g16290, Tp5g07740, Tp7g34560, Tp5g25460, Tp1g10250,
Tp7g22960, Tp1g05360, Tp6g05410, Tp6g15530, Tp2g20690, Tp5g01880, Tp1g26490, Tp3g33820, Tp2g29950, Tp4g14000, Tp3g16680, Tp4g03970, Tp7g20390, Tp7g29390, Tp7g25630, Tp5g26530, Tp7g30000, Tp3g14840, Tp1g29280, Tp3g09700, Tp6g36900, Tp2g10470, Tp1g23400, Tp1g02550, Tp1g18220,
Tp4g17910, Tp2g13200, Tp4g22340, Tp6g32120, Tp7g27700, Tp1g03430, Tp3g01740, Tp6g18450, Tp7g15460, Tp4g12020, Tp5g02920, Tp3g26900, Tp6g11240, Tp5g02810, Tp6g09510, Tp2g01430, Tp5g01310, Tp6g22570, Tp7g13580, Tp6g30470, Tp4g26370, Tp7g19860, Tp5g04000, Tp4g18490, Tp1g20360,
Tp1g37160, Tp4g00940, Tp4g28360, Tp1g35860, Tp3g03490, Tp4g12640, Tp2g30660, Tp6g38260, Tp6g15100, Tp6g17700, Tp4g20060, Tp1g15060, Tp2g16300, Tp4g28160, Tp5g15650, Tp5g34720, Tp1g06980, Tp4g21080, Tp4g24110, Tp1g30470, Tp3g13710, Tp4g16530, Tp6g36060, Tp4g24410, Tp5g35310,
Tp6g40540, Tp1g39920, Tp6g13300, Tp1g00790, Tp3g15940, Tp5g03290, Tp3g22120, Tp4g19830, Tp2g17410, Tp3g08410, Tp6g40190, Tp1g37990, Tp6g00150, Tp1g33600, Tp5g12220, Tp6g02980, Tp5g32260, Tp4g28940, Tp3g33080, Tp4g23300, Tp7g19030, Tp2g14920, Tp7g13140, Tp3g02890, Tp1g12980,
Tp5g23560, Tp1g36650, Tp6g40770, Tp5g12890, Tp3g02120, Tp6g24570, Tp3g05000, Tp5g25090, Tp2g29440, Tp6g10790, Tp6g29960, Tp1g16290, Tp6g27330, Tp1g05350, Tp2g12130, Tp6g18130, Tp4g26680, Tp3g22950, Tp4g19270, Tp5g35610, Tp6g28120, Tp4g21200, Tp5g30430, Tp6g40390, Tp6g01500,
Tp1g14250, Tp5g02480, Tp5g33300, Tp6g32570, Tp2g09980, Tp1g19700, Tp5g07060, Tp7g10920, Tp1g39330, Tp1g32720, Tp6g01350, Tp1g16870, Tp7g26530, Tp7g28690, Tp6g01270, Tp3g09500, Tp1g36750, Tp1g03120, Tp1g04630, Tp7g32040, Tp7g13400, Tp5g03020, Tp6g36860, Tp1g38210, Tp7g01990,
Tp2g00330, Tp6g19570, Tp7g27670, Tp2g26710, Tp6g26140, Tp3g32630, Tp2g04710, Tp1g09070, Tp1g40250, Tp4g29370, Tp2g11680, Tp2g27630, Tp6g01890, Tp7g35800, Tp6g36280, Tp6g07430, Tp3g08360, Tp6g32750, Tp3g08230, Tp5g22970, Tp6g19990, Tp5g04780, Tp5g08400, Tp4g21020, Tp5g14690,
Tp6g07410, Tp2g07660, Tp3g10100, Tp2g18530, Tp6g05090, Tp6g41010, Tp3g33600, Tp6g28850, Tp6g35530, Tp4g11280, Tp4g13620, Tp3g20800, Tp5g02710, Tp2g27780, Tp2g10290, Tp7g31960, Tp5g00460, Tp5g05130, Tp1g18130, Tp6g35070, Tp2g25150, Tp5g35230, Tp5g05300, Tp2g27460, Tp7g24270,
Tp4g02380, Tp4g05830, Tp6g25660, Tp6g14630, Tp7g11570, Tp5g22470, Tp6g05520, Tp4g01850, Tp5g06440, Tp2g21840, Tp3g08610, Tp4g08160, Tp2g10620, Tp5g08840, Tp5g14980, Tp3g17680
